Klebsiella pneumoniae subsp. pneumoniae KPCTRSRTH01

Carbohydrate-active enzymes of this genome, by CAZy family (locus or protein name [GenBank protein]).
Taxonomy ID: 72407
Lineage: cellular organisms; Bacteria; Pseudomonadati; Pseudomonadota; Gammaproteobacteria; Enterobacterales; Enterobacteriaceae; Klebsiella; Klebsiella pneumoniae complex; Klebsiella pneumoniae
Glycoside Hydrolases (GH) in 68 proteins; GlycosylTransferases (GT) in 48 proteins; Polysaccharide Lyases (PL) in 1 proteins; Carbohydrate Esterases (CE) in 6 proteins; Carbohydrate-Binding Modules (CBM) in 15 proteins

GH1
  CI667_0004420 [QDJ75793.1]
  CI667_0006635 [QDJ76201.1]
  CI667_0007890 (AscB) [QDJ76435.1]
  CI667_0005265 [QDJ75956.1]
  CI667_0016825 [QDJ78077.1]
  CI667_0011215 [QDJ77030.1]
  CI667_0005355 [QDJ75973.1]
  CI667_0003930 [QDJ75703.1]
GH2
  CI667_0013105 [QDJ77382.1]
  CI667_0014285 [QDJ77603.1]
GH3
  CI667_0007930 (BglX) [QDJ76441.1]
  CI667_0015425 (NagZ) [QDJ77816.1]
GH4
  CI667_0023325 [QDJ79267.1]
  CI667_0022575 [QDJ79127.1]
  CI667_0000105 [QDJ74992.1]
  CI667_0000475 [QDJ75058.1]
  CI667_0014750 [QDJ77691.1]
  CI667_0014350 [QDJ77615.1]
  CI667_0012670 [QDJ77302.1]
GH5+CBM35
  CI667_0005260 [QDJ75955.1]
GH8
  CI667_0001125 [QDJ75176.1]
  CI667_0001165 (BcsZ) [QDJ75183.1]
GH13
  CI667_0011850 [QDJ77149.1]
  CI667_0008775 (AmyA) [QDJ76590.1]
  CI667_0022565 (TreC) [QDJ79125.1]
  CI667_0000880 [QDJ75132.1]
GH18
  CI667_0014915 [QDJ77723.1]
GH23
  CI667_0006260 (MltF) [QDJ76130.1]
  CI667_0021580 (SltY) [QDJ78951.1]
  CI667_0023635 [QDJ79327.1]
  CI667_0009400 (EmtA) [QDJ76701.1]
  CI667_0003655 (MltC) [QDJ79644.1]
GH23+CBM50+CBM50
  CI667_0020420 (MltD) [QDJ78737.1]
GH24
  CI667_0018885 [QDJ78454.1]
GH31
  CI667_0000465 (YicI) [QDJ75056.1]
  CI667_0016755 [QDJ78064.1]
GH32
  CI667_0004360 [QDJ79651.1]
  CI667_0018580 [QDJ78395.1]
GH33
  CI667_0012990 [QDJ77361.1]
GH35
  CI667_0006335 [QDJ76141.1]
GH36
  CI667_0024835 [QDJ79533.1]
GH37
  CI667_0001230 (TreF) [QDJ75195.1]
  CI667_0009410 [QDJ76703.1]
GH42
  CI667_0019345 [QDJ78536.1]
  CI667_0022800 [QDJ79172.1]
GH43
  CI667_0020995 [QDJ78840.1]
GH43+CBM91
  CI667_0003535 [QDJ75632.1]
  CI667_0022260 [QDJ79071.1]
GH53
  CI667_0019350 [QDJ78537.1]
GH77
  CI667_0001650 (MalQ) [QDJ75275.1]
GH78
  CI667_0011920 [QDJ77162.1]
GH102
  CI667_0004770 (MltA) [QDJ75862.1]
GH103
  CI667_0005440 (MltB) [QDJ75990.1]
GH105
  CI667_0008945 [QDJ76618.1]
GH186
  CI667_0015635 (MdoG) [QDJ79766.1]
  CI667_0011305 [QDJ77048.1]
GHnc
  CI667_0025755 [QDJ79928.1]
  CI667_0027880 [QDJ80285.1]
  CI667_0000885 [QDJ75133.1]
  CI667_0027500 [QDJ80207.1]
  CI667_0014145 [QDJ77577.1]
  CI667_0015470 (YceG) [QDJ77824.1]
GT2
  CI667_0023270 (PgaC) [QDJ79256.1]
  CI667_0008285 [QDJ76506.1]
  CI667_0016790 [QDJ78070.1]
  CI667_0014255 [QDJ77597.1]
  CI667_0000755 [QDJ75111.1]
  CI667_0001105 (BcsA) [QDJ75172.1]
  CI667_0001155 (BcsA) [QDJ79628.1]
  CI667_0015630 (MdoH) [QDJ77852.1]
  CI667_0000680 [QDJ75097.1]
  CI667_0000690 [QDJ75099.1]
  CI667_0001350 (ArnC) [QDJ75217.1]
  CI667_0008305 [QDJ76510.1]
GT4
  CI667_0016030 [QDJ77924.1]
  CI667_0008300 [QDJ76509.1]
  CI667_0016800 [QDJ78072.1]
  CI667_0008405 [QDJ76528.1]
  CI667_0000695 [QDJ75100.1]
  CI667_0000700 [QDJ75101.1]
  CI667_0008400 [QDJ76527.1]
GT4+GT4
  CI667_0008395 (WbdA) [QDJ76526.1]
GT5
  CI667_0001610 (GlgA) [QDJ75267.1]
GT9
  CI667_0000735 (RfaF) [QDJ75107.1]
  CI667_0000705 (RfaQ) [QDJ75102.1]
  CI667_0015030 [QDJ77746.1]
  CI667_0000730 (RfaC) [QDJ75106.1]
  CI667_0000715 (fragment) [QDJ75104.1]
GT19
  CI667_0020575 (LpxB) [QDJ78760.1]
GT20
  CI667_0008930 (OtsA) [QDJ76615.1]
GT26
  CI667_0024360 (RffM) [QDJ79450.1]
GT28
  CI667_0021095 (MurG) [QDJ78860.1]
GT30
  CI667_0000685 [QDJ75098.1]
GT35
  CI667_0001615 [QDJ75268.1]
  CI667_0001645 (MalP) [QDJ75274.1]
  CI667_0015975 [QDJ77914.1]
GT51
  CI667_0020735 (MrcB) [QDJ78791.1]
  CI667_0002525 (MtgA) [QDJ75442.1]
  CI667_0001745 (MrcA) [QDJ75293.1]
  CI667_0006465 (PbpC) [QDJ76167.1]
GT56
  CI667_0024370 [QDJ79452.1]
GT73
  CI667_0000725 [QDJ75105.1]
GT83
  CI667_0001365 (ArnT) [QDJ75220.1]
GT119
  CI667_0021100 (FtsW) [QDJ78861.1]
  CI667_0017755 (MrdB) [QDJ78237.1]
GT120
  CI667_0024365 (WzyE) [QDJ79451.1]
GT121
  CI667_0000720 [QDJ79622.1]
  CI667_0016795 [QDJ78071.1]
GT122
  CI667_0008295 [QDJ76508.1]
GTnc
  CI667_0008290 [QDJ76507.1]
PL22
  CI667_0004335 [QDJ75777.1]
CE4
  CI667_0012130 (PuuE) [QDJ77202.1]
CE4+GH153
  CI667_0023265 (PgaB) [QDJ79255.1]
CE8
  CI667_0017135 [QDJ78139.1]
CE9
  CI667_0027190 (NagA) [QDJ80157.1]
  CI667_0017595 (NagA) [QDJ78215.1]
CE11
  CI667_0021065 (LpxC) [QDJ78854.1]
CBM34+GH13
  CI667_0019795 (MalZ) [QDJ78623.1]
CBM41+CBM48+GH13
  CI667_0020750 (PulA) [QDJ78794.1]
CBM48+GH13
  CI667_0001600 (GlgX) [QDJ75265.1]
  CI667_0001595 (GlgB) [QDJ75264.1]
CBM50
  CI667_0004020 [QDJ75720.1]
  CI667_0005090 (NlpD) [QDJ75922.1]
  CI667_0009600 [QDJ76738.1]
  CI667_0012460 (LysM) [QDJ77266.1]
  CI667_0009035 (MepM) [QDJ76636.1]
CBM61+GH53
  CI667_0006325 [QDJ76140.1]